Organism: Candidatus Micrarchaeota archaeon, genome GCA_021654395.1 (Other_Archaea); 3 of 16 orthologous groups of one pathway present.

- RsmA, 16S rRNA A1518 and A1519 N6-dimethyltransferase RsmA/KsgA/DIM1 (COG0030; EC 2.1.1.182): ARM1_0048 (BCS90591.1, 269 aa)
  adenosine(1518)/adenosine(1519) in 16S rRNA + 4 S-adenosyl-L-methionine = N(6)-dimethyladenosine(1518)/N(6)-dimethyladenosine(1519) in 16S rRNA + 4 S-adenosyl-L-homocysteine + 4 H(+)
- Nop10, rRNA maturation protein Nop10 (COG2260): ARM1_0486 (BCS91029.1, 1140 aa)
- RlmE, 16S rRNA U1369 methylase RlmE/FtsJ (COG0293): ARM1_0444 (BCS90987.1, 309 aa)
Not found in this genome: RsmB (COG0144), RsmC (COG2813), RsmD (COG0742), RsmE (COG1385), RsmG (COG0357), RmsH (COG0275), RsmI (COG0313), RimM (COG0806), RsuA (COG1187), IMP4 (COG2136), YbeY (COG0319), Tsr3 (COG2042), GAR1 (COG3277)

Pathway or system: 16S rRNA modification.
